Organism: Mus musculus
Source: Rat Genome Database disease ontology annotations
Evidence codes: ISO sequence orthology

Genes annotated directly (1):
- Pde11a (phosphodiesterase 11A): ISO from CTD; ISO from OMIM; ISO from ClinVar PMID:16767104

Disease: primary pigmented nodular adrenocortical disease 2
A primary pigmented nodular adrenocortical disease that has material basis in heterozygous mutation in the PDE11A gene on chromosome 2q31.2.
Identifier: DOID:0070547
Synonyms: adrenal Cushing syndrome, due to PPNAD2; Pigmented Micronodular Adrenocortical Disease, Primary, 2; PPNAD2
Parent terms: is a autosomal dominant disease; is a primary pigmented nodular adrenocortical disease
